Organism: Brachybacterium avium. Proteins placed by automatic annotation (unreviewed entries).

Member: fructose-bisphosphatase (EC 3.1.3.11). Genes: glpX (CFK39_09115, A0A220UCY8)
  beta-D-fructose 1,6-bisphosphate + H2O = beta-D-fructose 6-phosphate + phosphate [RHEA:11064]
Member: glucose-6-phosphate isomerase (EC 5.3.1.9). Genes: pgi (CFK39_13495, A0A220UEY3)
  alpha-D-glucose 6-phosphate = beta-D-fructose 6-phosphate [RHEA:11816]
Member: triose-phosphate isomerase (EC 5.3.1.1). Genes: tpiA (CFK39_00110, A0A220U8P2), CFK39_08505 (A0A220UD31)
  D-glyceraldehyde 3-phosphate = dihydroxyacetone phosphate [RHEA:18585]

Pathway: gluconeogenesis (carbohydrate biosynthesis) in Brachybacterium avium.
